Vitamin B2 metabolism in Lachnospiraceae nov ERR1022433
Subsystem of AGORA2 Lachnospiraceae nov ERR1022433, a genome-scale metabolic model of Lachnospiraceae nov ERR1022433, version 2.01. It holds 4 reactions and 6 genes.
Reactions are grouped by the subsystem they have in other AGORA2 strains.

1. GTP diphosphokinase (GTPDPK), EC 2.7.6.5
   ATP + GTP -> AMP + Guanosine 3-diphosphate 5-triphosphate + proton  (cytoplasm)
   Genes: ERR1022433.contigs.RAST.CDS.5061 or ERR1022433.contigs.RAST.CDS.1261 or ERR1022433.contigs.RAST.CDS.3767 or ERR1022433.contigs.RAST.CDS.3110
   MetaNetX MNXR69192

2. 5-Nucleotidase (dTMP) (NTD5_a), EC 3.1.3.35, 3.1.3.5, 3.1.3.89
   Water + NMN -> hydrogenphosphate + N-Ribosylnicotinamide  (cytoplasm)
   Genes: ERR1022433.contigs.RAST.CDS.4288
   MetaNetX MNXR15016

3. Riboflavin Kinase (RBFK), EC 2.7.1.26
   ATP + Riboflavin -> ADP + FMN + proton  (cytoplasm)
   Genes: ERR1022433.contigs.RAST.CDS.1712 and ERR1022433.contigs.RAST.CDS.1712
   KEGG R00549; MetaNetX MNXR103429

4. FMN Adenylyltransferase (FMNAT), EC 2.7.7.2
   ATP + FMN + proton -> Flavin adenine dinucleotide oxidized + Diphosphate  (cytoplasm)
   Genes: ERR1022433.contigs.RAST.CDS.1712 and ERR1022433.contigs.RAST.CDS.1712
   Rhea 17240; KEGG R00161; MetaNetX MNXR95501

Genes: ERR1022433.contigs.RAST.CDS.1712, ERR1022433.contigs.RAST.CDS.5061, ERR1022433.contigs.RAST.CDS.1261, ERR1022433.contigs.RAST.CDS.3767, ERR1022433.contigs.RAST.CDS.3110, ERR1022433.contigs.RAST.CDS.4288